Integrated stress response (ISR) signaling pathway - Megamonas hypermegale
KEGG pathway mhg04156
Organism: Megamonas hypermegale (Prokaryotes > Bacteria > other Bacillota > Megamonas)
Projected from a reference pathway through KEGG orthologs, so not all of it need apply to this organism.
Class: Cellular Processes > Cell growth and death

[Genes]
  MHY_T_29350: MHY_T_29350 [K14230]
  MHY_T_29570: MHY_T_29570 [K14230]
  MHY_T_29590: MHY_T_29590 [K14230]
  MHY_11060: Chaperonin GroEL (HSP60 family) [K04077; EC 5.6.1.7]
